Organism: Homo sapiens
Evidence: text mining, prediction, high-throughput screens or automatic expansion of pathway diagrams; not curated as such by hand

Text-mined or predicted regulation:
1. E2F4 (Transcription factor E2F4) regulates transcription of [this gene product] [HTRIdb, PAZAR, DoRothEA confidence D; PMID 17531812]
2. Transcription factors without a cited paper, each regulates transcription of [this gene product]: CEBPA [ARACNe-GTEx, PAZAR, DoRothEA confidence D]; CTCF, EPAS1, ESR1, ETS1, FOS, HNF4A, STAT1, TFAP2C [PAZAR, DoRothEA confidence D]; EGR1 [ENCODE-proximal, PAZAR, DoRothEA confidence D]; SRF [ENCODE-proximal]

Target: PLA2G15
Identifier: Q8NCC3
Protein name: Lysosomal phospholipase A and acyltransferase